Pathway: Pantothenate and CoA biosynthesis - Thermococcus sibiricus
KEGG pathway tsi00770
Organism: Thermococcus sibiricus (Prokaryotes > Archaea > Methanobacteriota > Thermococcus)
Derived from the reference map by orthology, which does not show that the pathway is active here.
Class: Metabolism > Metabolism of cofactors and vitamins

[Coenzyme A biosynthesis, archaea, 2-oxoisovalerate => 4-phosphopantoate => CoA (module M00914, complete in this genome)]
1. 3-Methyl-2-oxobutanoic acid => 2-Dehydropantoate. 5,10-Methylenetetrahydrofolate + 3-Methyl-2-oxobutanoic acid + H2O <=> Tetrahydrofolate + 2-Dehydropantoate (R01226, EC 2.1.2.11). Catalysed by 3-methyl-2-oxobutanoate hydroxymethyltransferase: TSIB_1556.
2. 2-Dehydropantoate <=> (R)-Pantoate. (R)-Pantoate + NADP+ <=> 2-Dehydropantoate + NADPH + H+ (R02472, EC 1.1.1.169). Catalysed by 2-dehydropantoate 2-reductase: TSIB_1019.
3. (R)-Pantoate => (R)-4-Phosphopantoate. ATP + (R)-Pantoate <=> ADP + (R)-4-Phosphopantoate (R09378, EC 2.7.1.169). Catalysed by pantoate kinase: TSIB_0883.
4. (R)-4-Phosphopantoate => D-4'-Phosphopantothenate. ATP + (R)-4-Phosphopantoate + beta-Alanine <=> AMP + Diphosphate + D-4'-Phosphopantothenate (R09379, EC 6.3.2.36). Catalysed by 4-phosphopantoate---beta-alanine ligase: TSIB_0551.
5. D-4'-Phosphopantothenate => (R)-4'-Phosphopantothenoyl-L-cysteine. CTP + D-4'-Phosphopantothenate + L-Cysteine <=> CMP + Diphosphate + (R)-4'-Phosphopantothenoyl-L-cysteine (R04231, EC 6.3.2.5). Catalysed by phosphopantothenoylcysteine decarboxylase / phosphopantothenate---cysteine ligase: TSIB_0486.
6. (R)-4'-Phosphopantothenoyl-L-cysteine => Pantetheine 4'-phosphate. (R)-4'-Phosphopantothenoyl-L-cysteine <=> Pantetheine 4'-phosphate + CO2 (R03269, EC 4.1.1.36). Catalysed by phosphopantothenoylcysteine decarboxylase / phosphopantothenate---cysteine ligase: TSIB_0486.
7. Pantetheine 4'-phosphate <=> Dephospho-CoA. ATP + Pantetheine 4'-phosphate <=> Diphosphate + Dephospho-CoA (R03035, EC 2.7.7.3). Catalysed by pantetheine-phosphate adenylyltransferase: TSIB_1836.
8. Dephospho-CoA => CoA. GTP + Dephospho-CoA <=> GDP + CoA (R12608, EC 2.7.1.237). Catalysed by GTP-dependent dephospho-CoA kinase: TSIB_0028.

[Further reactions]
  L-Aspartate => beta-Alanine. L-Aspartate <=> beta-Alanine + CO2 (R00489, EC 4.1.1.11). Catalysed by tyrosine decarboxylase / aspartate 1-decarboxylase: TSIB_0460.
  Dephospho-CoA => CoA. ATP + Dephospho-CoA <=> ADP + CoA (R00130, EC 2.7.1.24). Catalysed by dephospho-CoA kinase: TSIB_0188.

[Modules complete in this genome]
  Coenzyme A biosynthesis, archaea, 2-oxoisovalerate => 4-phosphopantoate => CoA (M00914)
